Organism: Penicilliopsis zonata CBS 506.65. Proteins placed by automatic annotation (unreviewed entries).

Other members. Genes: ASPZODRAFT_151384 (A0A1L9SL26)

Pathway: UMP biosynthesis via salvage pathway (pyrimidine metabolism) in Penicilliopsis zonata CBS 506.65.
